Organism: Dokdonella koreensis DS-123. Proteins placed by automatic annotation (unreviewed entries).

Sub-pathway: XMP from IMP
Step 1 of 1: IMP dehydrogenase (EC 1.1.1.205). Genes: guaB (I596_1405, A0A160DUN8)
  IMP + NAD(+) + H2O = XMP + NADH + H(+) [RHEA:11708]

Pathway: XMP biosynthesis via de novo pathway (purine metabolism) in Dokdonella koreensis DS-123.
